Organism: Homo sapiens
Modification: phosphorylation
Evidence: text mining, prediction, high-throughput screens or automatic expansion of pathway diagrams; not curated as such by hand; the effect may be indirect

Proteins and sites reported downstream:
- RAF1: Ser338 [REACH; PMID 28954246]

Upstream protein: PARK7
Protein name: Parkinson disease protein 7